Organism: Nocardioides piscis. Proteins placed by automatic annotation (unreviewed entries).

Sub-pathway: menaquinol from 1,4-dihydroxy-2-naphthoate
Step 1 of 2: 1,4-dihydroxy-2-naphthoate polyprenyltransferase (EC 2.5.1.74). Genes: menA (G7071_02645, A0A6G7YCH1)
  an all-trans-polyprenyl diphosphate + 1,4-dihydroxy-2-naphthoate + H(+) = a 2-demethylmenaquinol + CO2 + diphosphate [RHEA:26478]
Step 2 of 2: demethylmenaquinone methyltransferase (EC 2.1.1.163). Genes: menG (G7071_02590, A0A6G7YCX4)
  a 2-demethylmenaquinol + S-adenosyl-L-methionine = a menaquinol + S-adenosyl-L-homocysteine + H(+) [RHEA:42640]

Not placed at a step:
Member: o-succinylbenzoate synthase (EC 4.2.1.113). Genes: menC (G7071_02625, A0A6G7YCG9)
  (1R,6R)-6-hydroxy-2-succinyl-cyclohexa-2,4-diene-1-carboxylate = 2-succinylbenzoate + H2O [RHEA:10196]
Member: 2-succinyl-5-enolpyruvyl-6-hydroxy-3-cyclohexene-1-carboxylic-acid synthase (EC 2.2.1.9). Genes: menD (G7071_02620, A0A6G7YCE5)
  isochorismate + 2-oxoglutarate + H(+) = 5-enolpyruvoyl-6-hydroxy-2-succinyl-cyclohex-3-ene-1-carboxylate + CO2 [RHEA:25593]
Member: 1,4-dihydroxy-2-naphthoyl-CoA synthase (EC 4.1.3.36). Genes: menB (G7071_04335, A0A6G7YDG7), menB (G7071_05770, A0A6G7YE57)
  2-succinylbenzoyl-CoA + H(+) = 1,4-dihydroxy-2-naphthoyl-CoA + H2O [RHEA:26562]

Pathway: menaquinone biosynthesis (quinol/quinone metabolism) in Nocardioides piscis.
